# RNA processing > RNA 3'-end processing > mRNA polyadenylation > Cleavage Factor II (CF-IIm) complex > component Pcf11

Organism: Oropetium thomaeum
Source: MapMan bin assignment (PLAZA 5.0)

Genes assigned to this bin (2):
- Ot_Chr2_g06352
- Ot_Chr9_g14063

Identifier: 16.3.1.5.2
Parent bin: RNA processing > RNA 3'-end processing > mRNA polyadenylation > Cleavage Factor II (CF-IIm) complex
